A KEGG organism pathway
Organism: Natronosalvus rutilus (Prokaryotes > Archaea > Methanobacteriota > Natronosalvus)
Projected from a reference pathway through KEGG orthologs, so not all of it need apply to this organism.

Reaction sequence 1
(1) L-Aspartate => Iminoaspartate. L-Aspartate + Oxygen <=> Iminoaspartate + Hydrogen peroxide (R00481, EC 1.4.3.16). Catalysed by L-aspartate oxidase: NGM29_02100.
(2) Iminoaspartate => Quinolinate. Quinolinate + 2 H2O + Orthophosphate <=> Iminoaspartate + Glycerone phosphate (R04292, EC 2.5.1.72). Catalysed by quinolinate synthase: nadA (NGM29_02105).
(3) Quinolinate => Nicotinate D-ribonucleotide. Nicotinate D-ribonucleotide + Diphosphate + CO2 <=> Quinolinate + 5-Phospho-alpha-D-ribose 1-diphosphate (R03348, EC 2.4.2.19). Catalysed by nicotinate-nucleotide pyrophosphorylase (carboxylating): nadC (NGM29_02090).
(4) Nicotinate D-ribonucleotide <=> Deamino-NAD+. ATP + Nicotinate D-ribonucleotide <=> Diphosphate + Deamino-NAD+ (R03005, EC 2.7.7.1). Catalysed by nicotinamide-nucleotide adenylyltransferase: NGM29_16630.
(5) Deamino-NAD+ => NAD+. ATP + Deamino-NAD+ + Ammonia <=> AMP + Diphosphate + NAD+ (R00189, EC 6.3.1.5). Catalysed by NAD+ synthase: NGM29_00395.

Further reactions
  Succinate semialdehyde => Succinate. Succinate semialdehyde + NAD+ + H2O <=> Succinate + NADH + H+ (R00713, EC 1.2.1.16). Catalysed by succinate-semialdehyde dehydrogenase / glutarate-semialdehyde dehydrogenase: NGM29_06615, NGM29_12790, NGM29_18345.
  Succinate semialdehyde => Succinate. Succinate semialdehyde + NADP+ + H2O <=> Succinate + NADPH + H+ (R00714, EC 1.2.1.16, 1.2.1.79). Catalysed by succinate-semialdehyde dehydrogenase / glutarate-semialdehyde dehydrogenase: NGM29_06615, NGM29_12790, NGM29_18345.
  Nicotinate D-ribonucleotide <=> Nicotinate. Nicotinate D-ribonucleotide + Diphosphate + ADP + Orthophosphate <=> Nicotinate + 5-Phospho-alpha-D-ribose 1-diphosphate + ATP + H2O + H+ (R01724, EC 6.3.4.21). Catalysed by nicotinate phosphoribosyltransferase: NGM29_02575.
  Nicotinate D-ribonucleotide => Nicotinate D-ribonucleoside. Nicotinate D-ribonucleotide + H2O <=> Nicotinate D-ribonucleoside + Orthophosphate (R03346, EC 3.1.3.5). Catalysed by 5'/3'-nucleotidase: surE (NGM29_04480), surE (NGM29_16970).
  Nicotinamide D-ribonucleotide <=> NAD+. ATP + Nicotinamide D-ribonucleotide <=> Diphosphate + NAD+ (R00137, EC 2.7.7.1). Catalysed by nicotinamide-nucleotide adenylyltransferase: NGM29_16630.
  NAD+ => NADP+. ATP + NAD+ <=> ADP + NADP+ (R00104, EC 2.7.1.23). Catalysed by NAD+ kinase: NGM29_17000, NGM29_18150.
  Nicotinamide D-ribonucleotide => Nicotinate D-ribonucleotide. Nicotinamide D-ribonucleotide + H2O <=> Nicotinate D-ribonucleotide + Ammonia (R02322, EC 3.5.1.42). Catalysed by nicotinamide-nucleotide amidase: NGM29_17575.
  Nicotinamide D-ribonucleotide => Nicotinamide-beta-riboside. Nicotinamide D-ribonucleotide + H2O <=> Nicotinamide-beta-riboside + Orthophosphate (R02323, EC 3.1.3.5). Catalysed by 5'/3'-nucleotidase: surE.

This pathway is Nicotinate and nicotinamide metabolism - Natronosalvus rutilus.
KEGG pathway sawl00760
Class: Metabolism > Metabolism of cofactors and vitamins
